L-kynurenine degradation in Ganoderma sinense ZZ0214-1

Class: Amino-acid degradation. Proteins placed by automatic annotation (unreviewed entries).

Sub-pathway: L-alanine and anthranilate from L-kynurenine
Step 1 of 1: kynureninase (EC 3.7.1.3). Genes: BNA5 (GSI_13873, A0A2G8RRK6)
  L-kynurenine + H2O = anthranilate + L-alanine + H(+) [RHEA:16813]
  3-hydroxy-L-kynurenine + H2O = 3-hydroxyanthranilate + L-alanine + H(+) [RHEA:25143]
